One subsystem of EMBL GEMs Thermus aquaticus Y51MC23, a genome-scale metabolic model of Thermus aquaticus Y51MC23: 17 reactions and 14 genes.
The model file names no subsystems; reactions are grouped by the subsystem or pathway that their identifiers have in BiGG, VMH, KEGG or MetaCyc, so a group may be only a fragment of its pathway.

- H2O + (S)-3-Hydroxyisobutyryl-CoA → CoA + H+ + 3-Hydroxy-2-methylpropanoate in the cytosol. 3-hydroxyisobutyryl-CoA hydrolase (EC 3.1.2.4), no gene assigned.
- H+ + 2 Pyruvate → (S)-2-Acetolactate + CO2 in the cytosol. Acetolactate synthase (EC 2.2.1.6), encoded by WP_003047862.1 and WP_003047865.1.
- (R)-2,3-Dihydroxy-3-methylbutanoate + NADP+ ⇌ (S)-2-Acetolactate + H+ + NADPH in the cytosol. Ketol-acid reductoisomerase (2,3-dihydroxy-3-methylbutanoate) (EC 1.1.1.86), encoded by WP_003047859.1.
- O2 + 2 Isobutyryl-CoA → 2 H2O + 2 2-Methylprop-2-enoyl-CoA in the cytosol. Acyl CoA dehydrogenase  isobutyryl CoA (EC 1.3.99.2), encoded by WP_003045611.1 or WP_003046302.1.
- (R)-2,3-Dihydroxy-3-methylbutanoate → 3-Methyl-2-oxobutanoate + H2O in the cytosol. Dihydroxy-acid dehydratase (2,3-dihydroxy-3-methylbutanoate) (EC 4.2.1.9), encoded by WP_003043718.1 or WP_003045910.1.
- 3-Methyl-2-oxobutanoate + Acetyl-CoA + H2O → 3-Carboxy-3-hydroxy-4-methylpentanoate + CoA + H+ in the cytosol. 2-isopropylmalate synthase (EC 2.3.3.13), encoded by WP_003047856.1 or WP_060474008.1.
- 2-Isopropylmaleate + H2O ⇌ 3-Carboxy-3-hydroxy-4-methylpentanoate in the cytosol. 2-isopropylmalate hydratase (EC 4.2.1.33), encoded by WP_003045898.1 and WP_003045899.1.
- 2-Oxoglutarate + L-Valine ⇌ 3-Methyl-2-oxobutanoate + L-Glutamate in the cytosol. Valine transaminase (EC 2.6.1.6), encoded by WP_003049538.1.
- 2-Oxoglutarate + L-Isoleucine ⇌ (S)-3-Methyl-2-oxopentanoate + L-Glutamate in the cytosol. Isoleucine transaminase (EC 2.6.1.42), encoded by WP_003049538.1.
- 4-Methyl-2-oxopentanoate + L-Glutamate → 2-Oxoglutarate + L-Leucine in the cytosol. Leucine transaminase (irreversible) (EC 2.6.1.67), encoded by WP_003049538.1.
- 3-Carboxy-2-hydroxy-4-methylpentanoate + NAD+ → 3-Carboxy-4-methyl-2-oxopentanoate + H+ + NADH in the cytosol. 3-isopropylmalate dehydrogenase (EC 1.1.1.85), encoded by WP_003045902.1.
- 3-Carboxy-4-methyl-2-oxopentanoate + H+ → 4-Methyl-2-oxopentanoate + CO2 in the cytosol. 2-Oxo-4-methyl-3-carboxypentanoate decarboxylation (EC 1.1.1.85), encoded by WP_003045902.1 (can also be spontaneous).
- 3-Carboxy-2-hydroxy-4-methylpentanoate ⇌ 2-Isopropylmaleate + H2O in the cytosol. 3-isopropylmalate dehydratase (EC 4.2.1.33), encoded by WP_003045898.1 and WP_003045899.1.
- L-Threonine → 2-Oxobutanoate + Ammonium in the cytosol. L-threonine deaminase (EC 4.3.1.19), encoded by WP_003047130.1.
- 2-Oxobutanoate + H+ + Pyruvate → (S)-2-Aceto-2-hydroxybutanoate + CO2 in the cytosol. 2-aceto-2-hydroxybutanoate synthase (EC 2.2.1.6), encoded by WP_003047862.1 and WP_003047865.1.
- (S)-2-Aceto-2-hydroxybutanoate + H+ + NADPH ⇌ (R)-2,3-Dihydroxy-3-methylpentanoate + NADP+ in the cytosol. Ketol-acid reductoisomerase (2-Acetolactate) (EC 1.1.1.86), encoded by WP_003047859.1.
- (R)-2,3-Dihydroxy-3-methylpentanoate → (S)-3-Methyl-2-oxopentanoate + H2O in the cytosol. Dihydroxy-acid dehydratase (2,3-dihydroxy-3-methylpentanoate) (EC 4.2.1.9), encoded by WP_003043718.1 or WP_003045910.1.

Genes: WP_003047862.1, WP_003047865.1, WP_003045611.1, WP_003046302.1, WP_003043718.1, WP_003045910.1, WP_003049538.1, WP_003045902.1, WP_003045898.1, WP_003045899.1, WP_003047856.1, WP_060474008.1, WP_003047859.1, WP_003047130.1

Subsystem: Valine, leucine, and isoleucine metabolism